Organism: Calothrix parasitica NIES-267. Proteins placed by automatic annotation (unreviewed entries).

Other members. Genes: NIES267_11800 (A0A1Z4LKE0), NIES267_63950 (A0A1Z4M061)

Pathway: protein glycosylation (protein modification) in Calothrix parasitica NIES-267.
